Organism: Triticum aestivum
Source: MapMan bin assignment (PLAZA 5.0)

Acids (71):
LOC123041455, LOC123044397, LOC123045593, LOC123046404, LOC123049436, LOC123052261, LOC123053432, LOC123054249, LOC123054635, LOC123059574, LOC123059834, LOC123061334, LOC123062592, LOC123066916, LOC123068277, LOC123069957, LOC123071410, LOC123075872, LOC123076318, LOC123076833, LOC123078414, LOC123079750, LOC123080685, LOC123082841, LOC123085230,
LOC123085481, LOC123085657, LOC123086820, LOC123087067, LOC123090897, LOC123091148, LOC123092565, LOC123092844, LOC123095925, LOC123096152, LOC123097688, LOC123097867, LOC123100106, LOC123103246, LOC123104911, LOC123110058, LOC123111435, LOC123113202, LOC123120553, LOC123122724, LOC123127945, LOC123128045, LOC123128123, LOC123131536, LOC123135734,
LOC123137826, LOC123137917, LOC123145044, LOC123145139, LOC123145213, LOC123150984, LOC123156316, LOC123164033, LOC123180290, LOC123181902, LOC123182224, LOC123185528, LOC123188140, LOC123189339, LOC123189760, LOC123190136, LOC606347, LOC606368, TraesCS2B03G1348500, TraesCS4B03G0522600, TraesCS6B03G0798100

Histidine (30):
- LOC123055029 (1-(5-phosphoribosyl)-5-[(5-phosphoribosylamino)methylideneamino] imidazole-4-carboxamide isomerase, chloroplastic)
- LOC123128181 (ribose-phosphate pyrophosphokinase 4)
- LOC123061105 (histidine biosynthesis bifunctional protein hisIE, chloroplastic)
- LOC123062026 (ribose-phosphate pyrophosphokinase 3, chloroplastic)
- LOC123132103 (1-(5-phosphoribosyl)-5-[(5-phosphoribosylamino)methylideneamino] imidazole-4-carboxamide isomerase, chloroplastic)
- LOC123060988 (bifunctional phosphatase IMPL2, chloroplastic)
- LOC123137945 (histidinol-phosphate aminotransferase, chloroplastic)
- LOC543224 (imidazoleglycerol-phosphate dehydratase 1, chloroplastic-like)
- LOC123092717 (imidazole glycerol phosphate synthase hisHF, chloroplastic)
- LOC123093639 (ATP phosphoribosyltransferase, chloroplastic)
- LOC123128149 (histidinol-phosphate aminotransferase, chloroplastic)
- LOC123181943 (1-(5-phosphoribosyl)-5-[(5-phosphoribosylamino)methylideneamino] imidazole-4-carboxamide isomerase, chloroplastic)
- LOC123145281 (ribose-phosphate pyrophosphokinase 4)
- LOC123189134 (histidinol dehydrogenase, chloroplastic)
- LOC123190436 (imidazoleglycerol-phosphate dehydratase 3, chloroplastic)
- LOC123098015 (imidazole glycerol phosphate synthase hisHF, chloroplastic)
- LOC123053221 (histidinol dehydrogenase, chloroplastic)
- LOC123070730 (ribose-phosphate pyrophosphokinase 3, chloroplastic)
- LOC123045379 (histidinol dehydrogenase, chloroplastic)
- LOC123046726 (imidazoleglycerol-phosphate dehydratase 2, chloroplastic)
- LOC123085324 (imidazole glycerol phosphate synthase hisHF, chloroplastic)
- LOC123145245 (histidinol-phosphate aminotransferase, chloroplastic)
- LOC123105841 (ATP phosphoribosyltransferase, chloroplastic)
- LOC123078087 (bifunctional phosphatase IMPL2, chloroplastic)
- LOC123078177 (histidine biosynthesis bifunctional protein hisIE, chloroplastic)
- LOC123137999 (ribose-phosphate pyrophosphokinase 4)
- LOC123069691 (histidine biosynthesis bifunctional protein hisIE, chloroplastic)
- LOC123098900 (ATP phosphoribosyltransferase, chloroplastic)
- LOC123069600 (bifunctional phosphatase IMPL2, chloroplastic)
- LOC123079138 (ribose-phosphate pyrophosphokinase 3, chloroplastic)

Arginine and ornithine transporter (3):
LOC123088111 LOC123093463 LOC123098744

MapMan bin: Amino acid metabolism > biosynthesis > glutamate family
Identifier: 4.1.1
Parent bin: Amino acid metabolism > biosynthesis
Child terms with annotated genes: Amino acid metabolism > biosynthesis > glutamate family > glutamate-derived amino acids (71); Amino acid metabolism > biosynthesis > glutamate family > histidine (30); Amino acid metabolism > biosynthesis > glutamate family > arginine and ornithine transporter (3)
